Organism: Magnolia biondii
Source: MapMan bin assignment (PLAZA 5.0)

Genes assigned to this bin (1):
- MBI07_g30170_MAGBIO

MapMan bin: Protein biosynthesis > organelle machinery > plastidial ribosome > small ribosomal subunit proteome > component psRPS20
Identifier: 17.7.2.2.20
Parent bin: Protein biosynthesis > organelle machinery > plastidial ribosome > small ribosomal subunit proteome
